Oxidative phosphorylation in Myripristis murdjan

Class: Energy metabolism. Proteins placed by automatic annotation (unreviewed entries).

Other members. Genes: COX5A (A0A667WBA4), LOC115360608 (A0A667WHQ9), ENSMMDG00005005943.1 (A0A667X6Z8), LOC115363410 (A0A667X822), LOC115354793 (A0A667XA81), LOC115358776 (A0A667XQM3), cox4i1 (A0A667Y6G3), LOC115371349 (A0A667YQE6), LOC115357184 (A0A667YUU5), LOC115365940 (A0A667ZNI2), LOC115365848 (A0A667ZQS7), LOC115361560 (A0A667ZWS7), ENSMMDG00005023552.1 (A0A668ALY8)
